A KEGG organism pathway
Organism: Vibrio natriegens (Prokaryotes > Bacteria > other Gammaproteobacteria > Vibrio)
The steps and any description are KEGG's general ones. This genome's genes are matched to them by orthology.
Only part of this genome's gene assignments is listed here.

Reactions
* 4-Chlorocatechol => 3-Chloro-cis,cis-muconate. 4-Chlorocatechol + Oxygen <=> 3-Chloro-cis,cis-muconate (R04258, EC 1.13.11.1). Catalysed by catechol 1,2-dioxygenase: PN96_18345.
* 3-Chloro-cis,cis-muconate => Protoanemonin. 3-Chloro-cis,cis-muconate <=> Protoanemonin + Hydrochloric acid + CO2 (R05390, EC 5.5.1.1). Catalysed by muconate cycloisomerase: PN96_18335.
* Tetrachlorocatechol => Tetrachloro-cis,cis-muconate. Tetrachlorocatechol + Oxygen <=> Tetrachloro-cis,cis-muconate (R09134, EC 1.13.11.1). Catalysed by catechol 1,2-dioxygenase: PN96_18345.

The pathway described above: Chlorocyclohexane and chlorobenzene degradation - Vibrio natriegens
KEGG pathway vna00361
Class: Metabolism > Xenobiotics biodegradation and metabolism
